LPS core biosynthesis in Seongchinamella sediminis

Class: Bacterial outer membrane biogenesis. Proteins placed by automatic annotation (unreviewed entries).

Member: D-glycero-beta-D-manno-heptose 1-phosphate adenylyltransferase (EC 2.7.7.70); D-glycero-beta-D-manno-heptose-7-phosphate kinase (EC 2.7.1.167). Genes: hldE (DWB85_09415, A0A3L7E1W8)
  D-glycero-beta-D-manno-heptose 1-phosphate + ATP + H(+) = ADP-D-glycero-beta-D-manno-heptose + diphosphate [RHEA:27465]
  D-glycero-beta-D-manno-heptose 7-phosphate + ATP = D-glycero-beta-D-manno-heptose 1,7-bisphosphate + ADP + H(+) [RHEA:27473]
Member: lipid IVA 3-deoxy-D-manno-octulosonic acid transferase (EC 2.4.99.12). Genes: DWB85_09430 (A0A3L7DZQ3)
  lipid IVA (E. coli) + CMP-3-deoxy-beta-D-manno-octulosonate = alpha-Kdo-(2->6)-lipid IVA (E. coli) + CMP + H(+) [RHEA:28066]
Other members. Genes: rfaP (DWB85_09345, A0A3L7DZN6)
